D-alanine biosynthesis in Leptospira dzoumogneensis

Class: Amino-acid biosynthesis. Proteins placed by automatic annotation (unreviewed entries).

Sub-pathway: D-alanine from L-alanine
Step 1 of 1: alanine racemase (EC 5.1.1.1). Genes: alr (EHR06_09140, A0A4Z1AVP0)
  L-alanine = D-alanine [RHEA:20249]
